Pathway: Amino sugar and nucleotide sugar metabolism - Delftia acidovorans
KEGG pathway dac00520
Organism: Delftia acidovorans (Prokaryotes > Bacteria > Betaproteobacteria > Delftia)
The steps and any description are KEGG's general ones. This genome's genes are matched to them by orthology.
Class: Metabolism > Glycan biosynthesis and metabolism

[UDP-MurNAc biosynthesis, Fru-6P => UDP-MurNAc (module M00995, complete in this genome)]
Step 1: D-Fructose 6-phosphate => D-Glucosamine 6-phosphate. L-Glutamine + D-Fructose 6-phosphate <=> L-Glutamate + D-Glucosamine 6-phosphate (R00768, EC 2.6.1.16). Catalysed by glutamine---fructose-6-phosphate transaminase (isomerizing): Daci_5899.
Step 2: D-Glucosamine 6-phosphate <=> alpha-D-Glucosamine 1-phosphate. alpha-D-Glucosamine 1-phosphate <=> D-Glucosamine 6-phosphate (R02060, EC 5.4.2.10). Catalysed by phosphoglucosamine mutase: Daci_4923.
Step 3: alpha-D-Glucosamine 1-phosphate => N-Acetyl-alpha-D-glucosamine 1-phosphate. Acetyl-CoA + alpha-D-Glucosamine 1-phosphate <=> CoA + N-Acetyl-alpha-D-glucosamine 1-phosphate (R05332, EC 2.3.1.157). Catalysed by bifunctional UDP-N-acetylglucosamine pyrophosphorylase / glucosamine-1-phosphate N-acetyltransferase: Daci_5903.
Step 4: N-Acetyl-alpha-D-glucosamine 1-phosphate => UDP-N-acetyl-alpha-D-glucosamine. UTP + N-Acetyl-alpha-D-glucosamine 1-phosphate <=> Diphosphate + UDP-N-acetyl-alpha-D-glucosamine (R00416, EC 2.7.7.23). Catalysed by bifunctional UDP-N-acetylglucosamine pyrophosphorylase / glucosamine-1-phosphate N-acetyltransferase: Daci_5903.
Step 5: UDP-N-acetyl-alpha-D-glucosamine => UDP-N-acetyl-3-(1-carboxyvinyl)-D-glucosamine. Phosphoenolpyruvate + UDP-N-acetyl-alpha-D-glucosamine <=> UDP-N-acetyl-3-(1-carboxyvinyl)-D-glucosamine + Orthophosphate (R00660, EC 2.5.1.7). Catalysed by UDP-N-acetylglucosamine 1-carboxyvinyltransferase: Daci_3470, Daci_5527.
Step 6: UDP-N-acetyl-3-(1-carboxyvinyl)-D-glucosamine => UDP-N-acetylmuramate. UDP-N-acetylmuramate + NAD+ <=> UDP-N-acetyl-3-(1-carboxyvinyl)-D-glucosamine + NADH + H+ (R03191, EC 1.3.1.98). Catalysed by UDP-N-acetylmuramate dehydrogenase: Daci_4780. Alternatively: UDP-N-acetylmuramate + NADP+ <=> UDP-N-acetyl-3-(1-carboxyvinyl)-D-glucosamine + NADPH + H+ (R03192, EC 1.3.1.98). Catalysed by UDP-N-acetylmuramate dehydrogenase: Daci_4780.

[UDP-MurNAc biosynthesis, anhMurNAc => UDP-MurNAc (module M00996, complete in this genome)]
Step 1: 1,6-Anhydro-N-acetyl-beta-muramate => N-Acetylmuramic acid 6-phosphate. ATP + 1,6-Anhydro-N-acetyl-beta-muramate + H2O <=> ADP + N-Acetylmuramic acid 6-phosphate (R12755, EC 2.7.1.170). Catalysed by anhydro-N-acetylmuramic acid kinase: Daci_5907.
Step 2: N-Acetylmuramic acid 6-phosphate => N-Acetylmuramate. N-Acetylmuramic acid 6-phosphate + H2O <=> N-Acetylmuramate + Orthophosphate (R11785, EC 3.1.3.105). Catalysed by N-acetyl-D-muramate 6-phosphate phosphatase: Daci_4716.
Step 3: N-Acetylmuramate => N-Acetylmuramic acid alpha-1-phosphate. N-Acetylmuramate + ATP <=> N-Acetylmuramic acid alpha-1-phosphate + ADP (R11024, EC 2.7.1.221). Catalysed by N-acetylmuramate 1-kinase: Daci_6036.
Step 4: N-Acetylmuramic acid alpha-1-phosphate => UDP-N-acetylmuramate. N-Acetylmuramic acid alpha-1-phosphate + UTP <=> UDP-N-acetylmuramate + Diphosphate (R11025, EC 2.7.7.99). Catalysed by N-acetyl-alpha-D-muramate 1-phosphate uridylyltransferase: Daci_0937.

[Further reactions]
- D-Glucose 1-phosphate <=> UDP-glucose. UTP + D-Glucose 1-phosphate <=> Diphosphate + UDP-glucose (R00289, EC 2.7.7.9). Catalysed by UTP--glucose-1-phosphate uridylyltransferase: Daci_2215.
- D-Mannose 6-phosphate <=> D-Mannose 1-phosphate (R01818, EC 5.4.2.8). Catalysed by phosphomannomutase: Daci_3964.
- UDP-glucose <=> UDP-alpha-D-galactose (R00291, EC 5.1.3.2). Catalysed by UDP-glucose 4-epimerase: Daci_5547.
- UDP-N-acetyl-alpha-D-glucosamine <=> UDP-N-acetyl-D-mannosamine (R00420, EC 5.1.3.14). Catalysed by UDP-N-acetylglucosamine 2-epimerase (non-hydrolysing): Daci_2945.
- N-Acetyl-D-glucosamine => N-Acetyl-alpha-D-glucosamine 1-phosphate. N-Acetyl-D-glucosamine + ATP <=> N-Acetyl-alpha-D-glucosamine 1-phosphate + ADP (R08968, EC 2.7.1.162, 2.7.1.-). Catalysed by N-acetylmuramate 1-kinase: Daci_6036.
- Chitobiose => N-Acetyl-D-glucosamine. Chitobiose + H2O <=> 2 N-Acetyl-D-glucosamine (R00022, EC 3.2.1.52). Catalysed by beta-N-acetylhexosaminidase: Daci_5256.
- alpha-D-Glucose 6-phosphate <=> beta-D-Fructose 6-phosphate (R02740, EC 5.3.1.9). Catalysed by glucose-6-phosphate isomerase: Daci_5598, Daci_5674.
- alpha-D-Glucose 6-phosphate <=> D-Fructose 6-phosphate (R13199, EC 5.3.1.9). Catalysed by glucose-6-phosphate isomerase: Daci_5598, Daci_5674.
- D-Glucose 1-phosphate => dTDP-glucose. dTTP + D-Glucose 1-phosphate <=> Diphosphate + dTDP-glucose (R02328, EC 2.7.7.24). Catalysed by glucose-1-phosphate thymidylyltransferase: Daci_1277.
- D-Mannose => D-Mannose 6-phosphate. Protein N(pi)-phospho-L-histidine + D-Mannose <=> Protein histidine + D-Mannose 6-phosphate (R02630, EC 2.7.1.191). Catalysed by mannose PTS system EIIA component: Daci_0407.
- D-Fructose => D-Fructose 6-phosphate. ATP + D-Fructose <=> ADP + D-Fructose 6-phosphate (R00760, EC 2.7.1.4). Catalysed by fructokinase: Daci_5591.

[Modules complete in this genome]
- UDP-GlcNAc biosynthesis, prokaryotes, Fru-6P => UDP-GlcNAc (M00909)
- UDP-MurNAc biosynthesis, Fru-6P => UDP-MurNAc (M00995)
- UDP-MurNAc biosynthesis, anhMurNAc => UDP-MurNAc (M00996)
